Glycolate biosynthesis in Stutzerimonas stutzeri ATCC 17588 = LMG 11199

Class: Organic acid metabolism. Proteins placed by automatic annotation (unreviewed entries).

Sub-pathway: glycolate from 2-phosphoglycolate
Step 1 of 1: phosphoglycolate phosphatase (EC 3.1.3.18). Genes: gph (PSTAB_0638, F8H993)
  2-phosphoglycolate + H2O = glycolate + phosphate [RHEA:14369]
